A KEGG organism pathway
Organism: Candidatus Hydrogenosomobacter endosymbioticus (Prokaryotes > Bacteria > Alphaproteobacteria > Hydrogenosomobacter)
Derived from the reference map by orthology, which does not show that the pathway is active here.

Reaction sequence 1:
(1) Phosphatidylethanolamine => Phosphatidyl-N-methylethanolamine. S-Adenosyl-L-methionine + Phosphatidylethanolamine <=> S-Adenosyl-L-homocysteine + Phosphatidyl-N-methylethanolamine (R02056, EC 2.1.1.17). Catalysed by phosphatidylethanolamine/phosphatidyl-N-methylethanolamine N-methyltransferase: HYD_6710.
(2) Phosphatidyl-N-methylethanolamine => Phosphatidyl-N-dimethylethanolamine. S-Adenosyl-L-methionine + Phosphatidyl-N-methylethanolamine <=> S-Adenosyl-L-homocysteine + Phosphatidyl-N-dimethylethanolamine (R03424, EC 2.1.1.71). Catalysed by phosphatidylethanolamine/phosphatidyl-N-methylethanolamine N-methyltransferase: HYD_6710.
(3) Phosphatidyl-N-dimethylethanolamine => Phosphatidylcholine. S-Adenosyl-L-methionine + Phosphatidyl-N-dimethylethanolamine <=> S-Adenosyl-L-homocysteine + Phosphatidylcholine (R01320, EC 2.1.1.71). Catalysed by phosphatidylethanolamine/phosphatidyl-N-methylethanolamine N-methyltransferase: HYD_6710.

Reaction sequence 2 (genes listed for only part of it):
(1) Phosphatidate => CDP-diacylglycerol. Reaction R01799. No gene is listed for this step.
(2) CDP-diacylglycerol => Phosphatidylserine. CDP-diacylglycerol + L-Serine <=> CMP + Phosphatidylserine (R01800, EC 2.7.8.8). Catalysed by CDP-diacylglycerol---serine O-phosphatidyltransferase: HYD_1780.
(3) Phosphatidylserine => Phosphatidylethanolamine. Phosphatidylserine <=> Phosphatidylethanolamine + CO2 (R02055, EC 4.1.1.65). Catalysed by phosphatidylserine decarboxylase: psd (HYD_2680).

Further reactions:
- sn-Glycerol 3-phosphate <=> Glycerone phosphate. sn-Glycerol 3-phosphate + NAD+ <=> Glycerone phosphate + NADH + H+ (R00842, EC 1.1.1.94). Catalysed by glycerol-3-phosphate dehydrogenase (NAD(P)+): gpsA (HYD_2250).
- 1-Acyl-sn-glycerol 3-phosphate => Phosphatidate. Phosphatidate + CoA <=> 1-Acyl-sn-glycerol 3-phosphate + Acyl-CoA (R02241, EC 2.3.1.51). Catalysed by 1-acyl-sn-glycerol-3-phosphate acyltransferase: HYD_5600.
- sn-Glycerol 3-phosphate <=> Glycerone phosphate. sn-Glycerol 3-phosphate + NADP+ <=> Glycerone phosphate + NADPH + H+ (R00844, EC 1.1.1.94). Catalysed by glycerol-3-phosphate dehydrogenase (NAD(P)+): gpsA.
- sn-Glycerol 3-phosphate => 1-Acyl-sn-glycerol 3-phosphate. Acyl phosphate + sn-Glycerol 3-phosphate <=> 1-Acyl-sn-glycerol 3-phosphate + Orthophosphate (R12241, EC 2.3.1.275). Catalysed by acyl phosphate:glycerol-3-phosphate acyltransferase: plsY (HYD_7000).
- CDP-diacylglycerol + Phosphatidylglycerol => Cardiolipin. Phosphatidylglycerol + CDP-diacylglycerol <=> Cardiolipin + CMP (R02030, EC 2.7.8.41). Catalysed by cardiolipin synthase (CMP-forming): HYD_6490.

Name of this pathway: Glycerophospholipid metabolism - Candidatus Hydrogenosomobacter endosymbioticus
KEGG pathway hec00564
Class: Metabolism > Lipid metabolism

Modules complete in this genome:
- Phosphatidylcholine (PC) biosynthesis, PE => PC (M00091)
